Organism: Piromyces finnis. Proteins placed by automatic annotation (unreviewed entries).

Sub-pathway: CTP from UDP
Step 2 of 2: CTP synthase (glutamine hydrolyzing) (EC 6.3.4.2). Genes: BCR36DRAFT_410826 (A0A1Y1VEL0)
  UTP + L-glutamine + ATP + H2O = CTP + L-glutamate + ADP + phosphate + 2 H(+) [RHEA:26426]

Pathway: CTP biosynthesis via de novo pathway (pyrimidine metabolism) in Piromyces finnis.
